Organism: Desulfovibrio ferrophilus. Proteins placed by automatic annotation (unreviewed entries).

Sub-pathway: AMP from ADP
Step 1 of 1: adenylate kinase (EC 2.7.4.3). Genes: adk (DFE_0903, A0A2Z6AWK6)
  AMP + ATP = 2 ADP [RHEA:12973]

Pathway: AMP biosynthesis via salvage pathway (purine metabolism) in Desulfovibrio ferrophilus.
